Serine biosynthesis in Baekduia soli BR7-21

Genome GCF_007970665.1 (Actinomycetota); 4 of 4 orthologous groups present.

- SerA, Phosphoglycerate dehydrogenase (COG0111; EC 1.1.1.95): FSW04_RS08270 (WP_146918176.1, 343 aa), FSW04_RS15690 (WP_146920892.1, 533 aa), FSW04_RS19355 (WP_146921877.1, 339 aa), FSW04_RS24540 (WP_146923067.1, 321 aa)
  (2R)-3-phosphoglycerate + NAD(+) = 3-phosphooxypyruvate + NADH + H(+)
- SerC, Phosphoserine aminotransferase (COG1932; EC 2.6.1.52): FSW04_RS15685 (WP_146920890.1, 375 aa)
  (1) O-phospho-L-serine + 2-oxoglutarate = 3-phosphooxypyruvate + L-glutamate. (2) 4-(phosphooxy)-L-threonine + 2-oxoglutarate = (R)-3-hydroxy-2-oxo-4-phosphooxybutanoate + L-glutamate
- SerB, Phosphoserine phosphatase (COG0560; EC 3.1.3.3): FSW04_RS09015 (WP_146918450.1, 267 aa)
  (1) O-phospho-L-serine + H2O = L-serine + phosphate. (2) O-phospho-D-serine + H2O = D-serine + phosphate
- GlyA, Glycine/serine hydroxymethyltransferase (COG0112; EC 2.1.2.1): FSW04_RS09105 (WP_228431060.1, 430 aa)
  (6R)-5,10-methylene-5,6,7,8-tetrahydrofolate + glycine + H2O = (6S)-5,6,7,8-tetrahydrofolate + L-serine
